Organism: Homo sapiens

Components:
1. FAM170A (Protein FAM170A, UniProt A1A519)
2. ZNG1F (Zinc-regulated GTPase metalloprotein activator 1F, UniProt Q4V339)
3. CSNK1A1L (Casein kinase I isoform alpha-like, UniProt Q8N752)
4. ZNF358 (Zinc finger protein 358, UniProt Q9NW07)

hu.MAP: huMAP3_03847.1
Evidence: machine learning method evidence used in automatic assertion (ECO:0008004)

Complex: Predicted complex CSNK1A1L-FAM170A-ZNF358-ZNG1F
Complex Portal accession: CPX-17923